# Pla2r1
Organism: Mus musculus (translated from human by orthology)
Identifier: Q62028
Protein name: Secretory phospholipase A2 receptor

Regulation collected from pathway and interaction resources:
- Pla2g10 (Group 10 secretory phospholipase A2) acts on Pla2r1 [CellTalkDB, Cellinker, EMBRACE, Fantom5, HPRD, Ramilowski2015, connectomeDB2020, iTALK; PMID 10922494, 11019817, 11]
- Ar (Androgen receptor) regulates transcription of Pla2r1 [HTRIdb; PMID 20610535]